Xylene degradation - Actinopolyspora erythraea
KEGG pathway aey00622
Organism: Actinopolyspora erythraea (Prokaryotes > Bacteria > Actinomycetota > Actinopolyspora)
Projected from a reference pathway through KEGG orthologs, so not all of it need apply to this organism.
Only part of this genome's gene assignments is listed here.
Class: Metabolism > Xenobiotics biodegradation and metabolism

[Reactions]
- p-Tolualdehyde => Toluate. p-Tolualdehyde + NADP+ + H2O <=> Toluate + NADPH + H+ (R05289, EC 1.2.1.28). Catalysed by benzaldehyde dehydrogenase (NAD): CDG81_04545.
- 2-Methylbenzaldehyde => o-Toluate. 2-Methylbenzaldehyde + NADP+ + H2O <=> o-Toluate + NADPH + H+ (R05663, EC 1.2.1.28). Catalysed by benzaldehyde dehydrogenase (NAD): CDG81_04545.
- 3-Methylbenzaldehyde => m-Methylbenzoate. 3-Methylbenzaldehyde + NADP+ + H2O <=> m-Methylbenzoate + NADPH + H+ (R05664, EC 1.2.1.28). Catalysed by benzaldehyde dehydrogenase (NAD): CDG81_04545.
- 4-Hydroxy-2-oxopentanoate => Pyruvate + Acetaldehyde. Acetaldehyde + Pyruvate <=> 4-Hydroxy-2-oxopentanoate (R00750, EC 4.1.3.39). Catalysed by 4-hydroxy 2-oxovalerate aldolase: CDG81_13340.
